LOC105043288 targets (part 4 of 6)
Elaeis guineensis, PlantRegMap

Product: MADS-box transcription factor 50
Method: promoter scan with the factor's binding motif, no further support

Genes with the motif in their promoter, continued:
LOC105033500, LOC105042579, LOC105050508, LOC105059415, LOC105048297, LOC105035963, LOC105041390, LOC105060187, LOC105059460, LOC105032863, LOC105059765, LOC105049972, LOC105043764, LOC105038834, LOC105049913, LOC105035519, LOC105038658, LOC105042222, LOC105054295, LOC105042790, LOC105060744, LOC105046963, LOC105049977, LOC105056128, LOC105047278,
LOC105048068, LOC105045991, LOC105054833, LOC105056393, LOC105053024, LOC105036958, LOC105055023, LOC105048664, LOC105036397, LOC105040087, LOC105052075, LOC105047517, LOC105055095, LOC105050041, LOC105051321, LOC105047555, rps15, LOC105047237, LOC105043836, LOC105056057, LOC105040740, LOC105039698, LOC105045038, LOC105038087, LOC105046861,
LOC105046200, LOC105045984, LOC105059486, LOC105039899, LOC105044504, LOC105061317, LOC105048615, LOC105048588, LOC105042531, LOC105036983, LOC105036907, LOC105032526, LOC105041721, LOC105050869, LOC105053373, LOC105046654, LOC105049256, LOC105059489, LOC105046268, LOC105056095, LOC105055655, LOC105042713, LOC105037064, LOC105041809, LOC105032803,
LOC105049614, LOC105050281, LOC105060846, LOC105036990, LOC105049539, LOC105037086, LOC105036975, LOC105045249, LOC105040118, LOC105053473, LOC105039658, LOC105056708, LOC105032320, LOC105056403, LOC105049260, LOC105051228, LOC105047868, LOC105037952, LOC105043454, LOC105060404, LOC105035014, LOC105044028, LOC105047944, LOC105049969, LOC105034811,
LOC105060558, LOC105044014, LOC105041213, LOC105042628, LOC105051464, LOC105032165, LOC105060564, LOC105045628, LOC105049123, LOC105048863, LOC105041350, LOC105053976, LOC105056053, LOC105038843, LOC105047163, LOC105031969, LOC105040041, LOC105051972, LOC105053909, LOC105048299, LOC105045276, LOC105041928, LOC105035849, LOC105051847, LOC105038686,
LOC105039874, LOC105053903, LOC105045584, LOC105052094, LOC105042099, LOC105054467, LOC105059389, LOC105040475, LOC105054264, LOC105058904, LOC105036636, LOC105053341, LOC105039686, LOC105060354, LOC105057623, LOC105050464, LOC105054972, LOC105054406, LOC105046474, LOC105060986, LOC105034037, LOC105057026, LOC105059205, LOC105048169, LOC105037305,
LOC105045782, LOC105037798, LOC105057446, LOC105032003, LOC105034221, LOC105047980, LOC105059190, LOC105058110, LOC105038446, LOC105040803, LOC105051790, LOC105033451, LOC105048521, LOC105040814, LOC105052472, LOC105044179, LOC105052271, LOC105032249, LOC105059770, LOC105044983, LOC105059839, LOC105033101, LOC105053437, LOC105042014, LOC105044778,
LOC105038319, LOC105040067, LOC105049828, LOC105043490, LOC105053930, LOC105046380, LOC105046313, LOC105033645, LOC105033334, LOC105055628, LOC105056508, LOC105045533, LOC105033909, LOC105059972, LOC105034060, LOC105055975, LOC105032931, LOC105032601, LOC105036697, LOC105045692, LOC105032069, LOC105042751, LOC105037278, LOC105052593, LOC105044869,
LOC105036127, LOC105041258, LOC105048543, LOC105034196, LOC105049507, LOC105055072, LOC105053085, LOC105044258, LOC105037300, LOC105048325, LOC105061478, LOC105056394, LOC105034278, LOC105051865, LOC105049961, LOC105037325, LOC105056424, LOC105039883, LOC105060574, LOC105058341, LOC105053958, LOC105056088, LOC105053676, LOC105050871, LOC105059380,
LOC105037162, LOC105045655, LOC105055469, LOC105043586, LOC105047897, LOC105044273, LOC105040037, LOC105045104, LOC105060508, LOC105056879, LOC105056401, LOC105054523, LOC105043330, LOC105036666, LOC105047637, LOC105043952, LOC105034783, LOC105054967, LOC105045725, LOC105046371, LOC105051027, LOC105035924, LOC105043358, LOC105043222, LOC105032244,
LOC105033236, LOC105057673, LOC105048352, LOC105056958, LOC105045927, LOC105054912, LOC105046412, LOC105052228, LOC105056588, LOC105032306, LOC105048739, LOC105032725, LOC105052947, LOC105040762, LOC105054585, LOC105052519, LOC105034013, LOC105058580, LOC105053367, LOC105060474, LOC105059921, LOC105046184, LOC105051341, LOC105052351, LOC105046713,
LOC105033427, LOC105056574, LOC105061033, LOC105051364, LOC105059908, LOC105060000, LOC105055040, LOC105049167, LOC105048397, LOC105054597, LOC105043379, LOC105049154, LOC105033831, TRNAL-AAG, LOC105033046, LOC105039670, LOC105040922, LOC105037928, LOC105050251, LOC105058439, LOC105050462, LOC105040134, LOC105050188, LOC105050726, LOC105039335,
LOC105034784, LOC105052984, LOC105044480, LOC105035473, LOC105050113, LOC105038079, LOC105036061, LOC105050051, LOC105033480, LOC105036294, LOC105047516, LOC105049249, LOC105039042, LOC105044240, LOC105056268, LOC105042703, LOC105043785, LOC105052640, LOC105044366, LOC105057055, LOC105055552, LOC105056497, LOC105051043, LOC105053974, LOC105057922,
LOC105059730, LOC105041842, LOC105032790, LOC105054478, LOC105050911, LOC105037043, LOC105032690, LOC105031948, LOC105060814, LOC105039601, LOC105033422, LOC105038526, LOC105035504, LOC105060300, LOC105040531, LOC105042325, LOC105040075, LOC105048121, LOC105043233, LOC105038997, LOC105058925, LOC105045920, LOC105041908, LOC105039123, LOC105037163,
LOC105045945, LOC105055200, LOC105041315, LOC105038187, LOC105043376, LOC105042041, LOC105045359, rpl16, LOC105043949, LOC105046527, LOC105039136, LOC105039212, LOC105035266, LOC105058367, LOC105042258, LOC105038421, LOC105035803, LOC105035646, LOC105051380, LOC105034242, LOC105055015, LOC105050337, LOC105037391, LOC105060226, LOC105040400,
LOC105035608, LOC105055666, LOC105058636, LOC105033748, LOC105032119, LOC105060050, LOC105033185, LOC105043806, LOC105058269, LOC105036680, LOC105033257, LOC105051291, LOC105034346, LOC105042121, LOC105033927, LOC105058913, LOC105046248, LOC105039515, LOC105041850, LOC105060166, LOC105059627, LOC105035221, LOC105057519, LOC105047492, LOC105053292,
LOC105053824, LOC105056246, LOC105042577, LOC105044301, LOC105048226, LOC105053172, LOC105055372, LOC105054017, LOC105046531, LOC105054951, LOC105041573, LOC105040936, LOC105058726, LOC105033777, LOC105045052, LOC105059038, LOC105058598, LOC105056552, LOC105050349, LOC105053510, LOC105039075, LOC105032210, LOC105038811, LOC105060282, LOC105036852,
LOC105058084, LOC105060877, LOC105037424, LOC105034808, LOC105035515, LOC105045279, LOC105056337, LOC105034747, LOC105056085, LOC105032167, LOC105045252, LOC105045602, LOC105036709, LOC105054649, LOC105047266, LOC105057032, LOC105033960, LOC105060796, LOC105043695, LOC105040068, LOC105059261, LOC105054177, LOC105051589, LOC105054176, LOC105042385,
LOC105039518, LOC105034654, LOC105035101, LOC105042852, LOC105036661, LOC105053482, LOC105055589, LOC105041910, LOC105033626, LOC105058576, LOC105044959, LOC105039097, LOC105054971, LOC105044843, LOC105048865, LOC105046709, LOC105055320, LOC105048319, LOC105044811, LOC105032522, LOC105042538, LOC105047218, LOC105040439, LOC105059609, LOC105047975,
LOC105032433, LOC105035685, LOC105052828, LOC105060289, LOC105033424, LOC105038415, LOC105035287, LOC105036454, LOC105034778, LOC105049513, LOC105032282, LOC105038027, LOC105060303, LOC105051161, LOC105038297, LOC105051674, LOC105032997, LOC105041239, LOC105061499, LOC105059247, LOC105050000, LOC105050893, LOC105058159, LOC105055471, LOC105038429,
LOC105046509, LOC105049530, LOC105039771, LOC105039092, LOC105051008, LOC105054455, LOC105041214, LOC105046723, LOC105045467, LOC105033785, LOC105059515, LOC105058755, LOC105051005, LOC105044059, LOC105032943, LOC105054985, LOC105055702, LOC105048639, LOC105047169, LOC105052715, LOC105057078, LOC105043866, LOC105039564, LOC105058746, LOC105053174,
LOC105055195, LOC105050374, LOC105060700, LOC105059679, LOC105038652, LOC105056271, LOC105036473, LOC105051886, LOC105056475, LOC105050264, LOC105037749, LOC105054781, LOC105039605, LOC105053496, LOC105052504, LOC105038390, LOC105056647, LOC105052384, LOC105058862, LOC105040707, LOC105043943, LOC105035497, LOC105047249, LOC105033874, LOC105033804,
LOC105038199, LOC105058291, LOC105048853, LOC105052027, LOC105045538, LOC105042525, LOC105041428, LOC105034320, LOC105057260, LOC105057178, LOC105039354, LOC105045660, LOC105049789, LOC105056524, LOC105035396, LOC105041777, LOC105060654, LOC105049814, LOC105053399, LOC105044782, LOC105034722, LOC105057183, LOC105051554, LOC105057349, LOC105043550,
LOC105060094, LOC105060204, LOC105045516, LOC105045542, TRNAP-UGG, LOC105049261, LOC105047943, LOC105033783, LOC105039615, LOC105033197, LOC105050252, LOC105036534, LOC105051517, LOC105038791, LOC105032761, LOC105053755, LOC105048037, LOC105033187, LOC105034920, LOC105056097, LOC105032150, LOC105042343, LOC105042425, LOC105045216, LOC105045491,
LOC105038660, LOC105059535, LOC105037654, LOC105034623, LOC105050356, LOC105033426, LOC105059742, LOC105050516, LOC105053116, LOC105054139, LOC105052218, LOC105035205, LOC105047126, LOC105052295, LOC105036033, LOC105035578, LOC105051680, LOC105056775, LOC105053504, LOC105032078, LOC105056758, LOC105051368, LOC105050300, LOC105059888, LOC105054333,
LOC105050696, LOC105054698, LOC105042108, LOC105050153, LOC105041856, LOC105050783, LOC105032823, LOC105053887, LOC105053708, LOC105045935, LOC105039430, LOC105041885, LOC105042248, LOC105049435, LOC105032442, LOC105047839, LOC105053963, LOC105039981, LOC105057621, LOC105057161, LOC105045531, LOC105051720, LOC105055210, LOC105034962, LOC105045009,
LOC105059673, LOC105055323, LOC105039992, LOC105040216, LOC105048952, LOC105052274, LOC105043541, LOC105058673, LOC105033315, LOC105036722, LOC105056690, LOC105057269, LOC105042621, LOC105041587, LOC105038069, LOC105042059, LOC105032748, LOC105051293, LOC105052191, LOC105033213, LOC105033711, LOC105059578, LOC105041045, LOC105040367, LOC105040036,
LOC105042100, LOC105050302, LOC105034386, LOC105053068, LOC105037371, LOC105034142, LOC105044249, LOC105039099, LOC105052258, LOC105058699, LOC105058916, LOC105034197, LOC105058517, LOC105044454, LOC105042412, LOC105057182, LOC105041075, LOC105038691, LOC105049338, LOC105045868, LOC105043298, LOC105059254, LOC105036199, LOC105043628, LOC105056626,
LOC105043534, LOC105039237, LOC105047337, LOC105050929, LOC105049326, LOC105033289, LOC105052784, LOC105033600, LOC105061121, LOC105058023, LOC105032506, LOC105040088, LOC105048331, LOC105044030, LOC105041034, LOC105032459, LOC105041340, LOC105039362, LOC105047372, LOC105052428, LOC105037201, LOC105054577, LOC105053007, LOC105049941, TRNAA-AGC,
LOC105036306, LOC105040757, LOC105046819, LOC105056219, LOC105047209, LOC105034992, LOC105050867, LOC105034425, LOC105056560, LOC105049397, LOC105041422, LOC105057939, LOC105046848, LOC105043538, LOC105039460, LOC105033678, LOC105038867, LOC105059974, LOC105050159, LOC105056031, LOC105045442, LOC105037063, LOC105045776, LOC105045678, LOC105060082,
LOC105061212, LOC105057047, LOC105036308, LOC105044127, LOC105038083, LOC105037448, LOC105041866, LOC105038481, LOC105050985, LOC105042827, LOC105045738, LOC105053400, LOC105039488, LOC105058573, LOC105055830, LOC105033654, LOC105053415, LOC105032681, LOC105053554, LOC105050525, LOC105060459, LOC105038499, LOC105060628, LOC105034368, LOC105054964,
LOC105038943, LOC105050059, LOC105033416, LOC105048712, LOC105036601, LOC105034366, LOC105061133, LOC105033866, LOC105057224, LOC105061495, LOC105057778, LOC105045402, LOC105039342, LOC105049347, LOC105057814, LOC105039166, LOC105048892, LOC105041673, LOC105038151, LOC105059879, LOC105061367, LOC105032395, LOC105032737, LOC105054029, LOC105058339,
LOC105052551, LOC105032602, LOC105052256, LOC105032891, LOC105056421, LOC105037614, LOC105042302, LOC105055507, LOC105056768, LOC105060521, LOC105052106, LOC105052556, LOC105038813, LOC105045469, LOC105055873, LOC105051613, LOC105046705, LOC105044092, LOC105058543, LOC105035334, LOC105033425, LOC105039005, LOC105054435, LOC105060408, LOC105052325,
LOC105049210, LOC105038654, LOC105048172, LOC105058842, LOC105053532, LOC105054841, LOC105051756, LOC105057804, LOC105048093, LOC105032947, LOC105050535, LOC105042132, LOC105060715, LOC105052666, LOC105050889, LOC105052703, LOC105049225, LOC105046015, LOC105033576, LOC105042794, LOC105041883, LOC105045415, LOC105045689, LOC105042043, LOC105033619,
LOC105056287, LOC105058730, LOC105040682, LOC105038251, LOC105056385, LOC105050864, LOC105040393, LOC105046273, LOC105039896, LOC105056711, LOC105049515, LOC105061399, LOC105059532, LOC105035918, LOC105059553, LOC105061164, LOC105054731, LOC105039798, LOC105059722, LOC105037139, LOC105034798, LOC105051933, LOC105035082, LOC105049328, LOC105057769,
LOC105059975, LOC105060386, LOC105046119, LOC105035099, LOC105040054, LOC105044857, LOC105038640, LOC105060263, LOC105047384, LOC105059575, LOC105054302, LOC105045493, LOC105048979, LOC105047132, LOC105042484, LOC105040588, LOC105047742, LOC105040155, LOC105048949, LOC105050573, LOC105032550, LOC105047338, LOC105060196, LOC105060145, LOC105032570,
LOC105033738, LOC105035925, LOC105038208, LOC105032969, LOC105048545, LOC105054932, LOC105032852, LOC105043023, LOC105044062, LOC105049263, LOC105058656, LOC105056942, LOC105038128, LOC105046030, LOC105034312, LOC105055019, LOC105061028, LOC105059577, LOC105034851, LOC105032689, LOC105048451, LOC105040314, LOC105055509, LOC105059090, LOC105044225,
LOC105036048, LOC105032882, LOC105037388, LOC105052860, LOC105060337, LOC105040152, LOC105051319, LOC105040691, LOC105035512, LOC105058507, LOC105044940, LOC105048613, LOC105057292, LOC105039659, LOC105045115, LOC105039576, LOC105054007, LOC105058806, LOC105034118, LOC105059102, LOC105041443, LOC105032321, LOC105058151, LOC105044306, LOC105039924,
LOC105044618, LOC105057670, LOC105043187, LOC105054413, LOC105041468, LOC105041882, LOC105038854, LOC105036548, LOC105060902, LOC105050521, LOC105053880, LOC105049749, LOC105048082, LOC105060372, LOC105059999, LOC105053637, LOC105034229, LOC105033603, LOC105042714, LOC105043150, LOC105055517, LOC105060557, LOC105047797, LOC105053018, LOC105046939,
LOC105032657, LOC105058708, LOC105051655, LOC105048675, LOC105044275, LOC105054479, LOC105042138, LOC105060964, LOC105040571, LOC105047377, LOC105056444, LOC105040210, LOC105059313, LOC105059560, LOC105033130, LOC105033755, LOC105049391, LOC105034637, LOC105045604, LOC105047009, LOC105059750, LOC105047071, LOC105058485, LOC105039812, LOC105056902,
LOC105059883, LOC105033893, LOC105041012, LOC105059406, LOC105038368, LOC105046906, LOC105059430, LOC105038933, LOC105036239, LOC105044973, LOC105033466, LOC105052137, LOC105052408, LOC105050275, LOC105060228, LOC105040296, LOC105036576, LOC105041920, LOC105032259, LOC105040230, LOC105043335, LOC105047104, LOC105060873, LOC105056269, LOC105035837,
LOC105044708, LOC105051029, LOC105039817, LOC105044379, LOC105036169, LOC105038100, LOC105047991, LOC105041655, LOC105058518, LOC105052070, LOC105032776, LOC105047113, LOC105046508, LOC105035384, LOC105032347, LOC105058597, LOC105051422, LOC105047360, LOC105061139, LOC105034096, LOC105047608, LOC105059656, LOC105051271, LOC105032104, LOC105032018,
LOC105032390, LOC105050850, LOC105059320, LOC105054544, LOC105040663, LOC105046476, LOC105048601, LOC105038550, LOC105036828, LOC105055388, LOC105034128, LOC105046208, LOC105046060, LOC105036716, LOC105048513, LOC105060184, LOC105039268, LOC105038026, LOC105046062, LOC105032190, LOC105049218, LOC105061370, LOC105044208, LOC105055721, LOC105059069,
LOC105040748, LOC105057114, LOC105036335, LOC105037285, LOC105045665, LOC105039140, LOC105051977, LOC105047515, LOC105061091, LOC105054930, LOC105050391, LOC105061294, LOC105051940, LOC105055641, LOC105055170, LOC105041516, LOC105042141, LOC105047391, LOC105033931, LOC105045870, LOC105039671, LOC105053291, LOC105039419, LOC105052730, LOC105039919,
LOC105049893, LOC105056195, LOC105033592, LOC105038998, LOC105035722, LOC105033004, LOC105053008, LOC105058896, LOC105058357, LOC105034538, LOC105059142, LOC105046827, LOC105055396, LOC105053734, LOC105041618, LOC105050565, LOC105046292, LOC105038634, LOC105050469, LOC105038947, LOC105047334, LOC105032936, LOC105047650, LOC105051053, LOC105044196,
LOC105059399, LOC105049541, LOC105034813, LOC105056512, LOC105038153, LOC105037066, LOC105035520, LOC105034792, LOC105037847, LOC105049232, LOC105053678, LOC105048941, LOC105059452, LOC105050976, LOC105052050, LOC105048556, LOC105057398, LOC105037582, LOC105038207, LOC105047841, LOC105055051, LOC105051098, LOC105034850, LOC105053371, LOC105057516,
LOC105054461, LOC105044764, LOC105056369, LOC105052906, LOC105045335, LOC105054595, LOC105060692, LOC105042990, LOC105034971, LOC105033667, LOC105033759, LOC105050107, LOC105056992, LOC105057496, LOC105058261, LOC105052118, LOC105059602, LOC105041098, LOC105038623, LOC105055764, LOC105035240, LOC105049478, LOC105042588, LOC105039793, LOC105060393,
LOC105056925, LOC105059319, LOC105055703, LOC105047412, LOC105044463, LOC105057846, LOC105060067, LOC105048090, LOC105042088, LOC105055957, LOC105061267, LOC105045960, LOC105048855, LOC105044836, LOC105058983, LOC105056294, LOC105036430, LOC105053315, LOC105040473, LOC105032447, LOC105049080, LOC105049209, LOC105041717, LOC105037225, LOC105040812,
LOC105033703, LOC105032958, LOC105061068, LOC105058660, LOC105034262, LOC105040664, LOC105040943, LOC105049379, LOC105037919, LOC105051328, LOC105043367, LOC105032271, LOC105053995, LOC105040645, LOC105038127, LOC105033361, LOC105035063, LOC105048303, LOC105055878, LOC105049280, LOC105055366, LOC105053212, LOC105045451, LOC105060479, LOC105035417,
LOC105041915, LOC105057359, LOC105036237, LOC105058374, LOC105048107, LOC105039465, LOC105044928, LOC105054327, LOC105056382, LOC105050855, LOC105036632, LOC105050313, LOC105034267, LOC105032126, LOC105044862, LOC105052280, LOC105040512, LOC105050139, LOC105051686, LOC105041183, LOC105057456, LOC105042681, LOC105038369, LOC105050081, psbZ,
LOC105043082, LOC105050409, LOC105049797, LOC105042351, LOC105057261, LOC105047987, LOC105034478, LOC105043911, LOC105042018, LOC105044740, LOC105037144, LOC105033209, LOC105045311, LOC105047661, LOC105057254, LOC105040119, LOC105038761, LOC105058180, LOC105052707, LOC105057862, LOC105047509, LOC105045766, LOC105059984, LOC105034572, LOC105041210,
LOC105041072, LOC105052848, LOC105032270, LOC105034809, LOC105039115, LOC105035652, LOC105048696, LOC105040832, LOC105040435, LOC105059718, LOC105057940, LOC105041704, LOC105033745, LOC105032892, LOC105048559, LOC105038852, LOC105036271, LOC105061266, LOC105035323, LOC105052936, LOC105057949, LOC105053851, LOC105039185, LOC105058147, LOC105054470,
LOC105055103, LOC105051064, LOC105060579, LOC105033368, LOC105043282, LOC105051791, LOC105047012, LOC105051327, LOC105053863, LOC105056817, LOC105034257, LOC105058680, LOC105053820, LOC105052077, LOC105046278, LOC105043102, LOC105054810, LOC105039585, LOC105038099, LOC105047838, LOC105039214, LOC105049775, LOC105056233, LOC105043197, LOC105035667,
LOC105035435, LOC105037140, LOC105041859, LOC105041266, LOC105048181, LOC105036638, LOC105059329, LOC105056293, LOC105059084, LOC105034721, LOC105042429, LOC105047961, LOC105054422, LOC105036323, LOC105041015, LOC105059703, LOC105045327, LOC105055131, LOC105043032, LOC105035750, LOC105055661, LOC105046935, LOC105057362, LOC105039860, LOC105043478,
LOC105038701, LOC105055436, LOC105042745, LOC105031968, LOC105041199, LOC105056616, LOC105056981, LOC105058162, LOC105046585, LOC105058670, LOC105035091, LOC105052874, LOC105060686, LOC105046704, LOC105054290, LOC105044206, LOC105047119, LOC105034800, LOC105046703, LOC105034249, LOC105037220, LOC105054687, LOC105058718, LOC105038764, LOC105053365,
LOC105060167, LOC105043357, LOC105059381, LOC105050399, LOC105043444, LOC105054715, LOC105057201, LOC105055391, LOC105057710, LOC105054252, LOC105056640, LOC105053254, LOC105033912, LOC105057166, LOC105039952, LOC105054978, LOC105033682, LOC105038556, LOC105056731, LOC105039011, LOC105052112, LOC105043520, LOC105050072, LOC105035955, LOC105032140,
LOC105054394, LOC105055194, LOC105044614, LOC105050810, LOC105039249, LOC105047984, LOC105052560, LOC105046890, LOC105048262, LOC105056153, LOC105053616, LOC105036956, LOC105046140, LOC105053719, LOC105058600, LOC105048175, LOC105039402, LOC105037314, LOC105058206, LOC105040494, LOC105057451, LOC105059402, LOC105056237, LOC105034803, LOC105042813,
LOC105051394, LOC105041820, LOC105060659, LOC105061543, LOC105058042, LOC105050087, LOC105052179, LOC105043418, LOC105042023, LOC105036068, LOC105050453, LOC105047689, LOC105057066, LOC105052066, LOC105059786, LOC105036669, LOC105039483, LOC105055026, LOC105057048, LOC105058473, LOC105049105, LOC105042423, LOC105032072, LOC105048706, LOC105038114,
LOC105048033, LOC105052927, psbM, LOC105050780, LOC105041554, LOC105050316, LOC105032089, LOC105057164, LOC105047401, LOC105045409, LOC105033860, LOC105040304, LOC105055774, LOC105049262, LOC105049311, LOC105032377, LOC105034101, LOC105051552, TRNAF-GAA, LOC105036523, LOC105059538, LOC105060345, LOC105053626, LOC105048720, LOC105058464,
LOC105044529, LOC105039941, LOC105054477, LOC105052022, LOC105051690, LOC105038486, LOC105049968, LOC105032743, LOC105039206, LOC105046913, LOC105041615, LOC105056447, LOC105040896, LOC105052994, LOC105045514, LOC105056863, LOC105044423, LOC105035644, LOC105046123, LOC105044861, LOC105032588, LOC105032923, LOC105051857, LOC105043449, LOC105055245,
LOC105049258, LOC105056736, LOC105035880, LOC105040672, LOC105047665, LOC105046348, LOC105058231, LOC105058601, LOC105056370, LOC105041962, LOC105042733, LOC105054776, LOC105054273, LOC105057059, LOC105043377, LOC105046023, LOC105055211, LOC105038978, LOC105033448, LOC105055083, LOC105043662, LOC105056622, LOC105055884, LOC105061278, LOC105051392,
LOC105050004, LOC105033486, LOC105056201, LOC105056348, LOC105049205, LOC105047111, LOC105052719, LOC105041108, LOC105057652, LOC105033293, LOC105055285, LOC105033029, LOC105059985, LOC105054291, LOC105048206, LOC105052952, LOC105048025, LOC105061547, LOC105050544, LOC105054529, LOC105054887, LOC105042573, LOC105058929, LOC105057649, LOC105045485,
LOC105056005, LOC105042211, LOC105040983, LOC105032366, LOC105049616, LOC105059780, LOC105052330, LOC105043595, LOC105060522, LOC105035318, LOC105050151, LOC105058689, LOC105054357, LOC105046501, LOC105057795, LOC105051727, LOC105045883, LOC105060679, LOC105032041, LOC105033045, LOC105060456, LOC105043094, LOC105059761, LOC105048817, LOC105052682,
LOC105047159, LOC105039363, LOC105056519, LOC105044245, LOC105056471, LOC105033718, LOC105039315, LOC105032127, LOC105048271, LOC105035953, LOC105042392, LOC105032886, LOC105050323, LOC105052468, LOC105056687, LOC105049084, LOC105056186, LOC105046263, LOC105061564, LOC105049722, LOC105057853, LOC105032841, LOC105048996, LOC105038154, LOC105057185,
LOC105050427, LOC105050377, LOC105043963, LOC105060434, LOC105051106, LOC105042020, LOC105043874, LOC105046479, LOC105035040, LOC105039347, LOC105060578, LOC105035496, LOC105046187, LOC105060033, LOC105043931, LOC105054535, LOC105047233, LOC105041014, LOC105052193, LOC105039898, LOC105034544, LOC105052252, LOC105054275, LOC105055667, LOC105045746,
LOC105039024, LOC105048122, LOC105043435, LOC105057956, LOC105051150, LOC105058101, LOC105056203, LOC105039323, LOC105058364, LOC105058112, LOC105035044, LOC105037178, LOC105045218, LOC105044975, LOC105057664, LOC105060951, LOC105060323, LOC105051101, LOC105042010, LOC105061076, LOC105042736, LOC105046699, LOC105041419, LOC105032918, LOC105044912,
LOC105057544, LOC105040591, LOC105041973, LOC105057581, LOC105034087, LOC105057228, LOC105050196, LOC105060473, LOC105052148, LOC105035686, LOC105033800, LOC105053765, LOC105051353, LOC105054079, LOC105045253, LOC105032734, LOC105047559, LOC105048908, LOC105040257, LOC105044835, LOC105037590, LOC105044794, LOC105033730, LOC105057644, LOC105046717,
LOC105048648, LOC105058447, LOC105042670, LOC105038256, LOC105049076, LOC105056801, LOC105059629, LOC105041209, LOC105052873, LOC105040038, LOC105049276, LOC105032720, LOC105032114, LOC105055795, LOC105035942, LOC105055298, LOC105032227, LOC105055010, LOC105037553, LOC105041144, LOC105050647, LOC105048709, LOC105034824, LOC105032544, LOC105036469,
LOC105050043, LOC105049859, LOC105053727, LOC105038588, LOC105036918, LOC105056926, LOC105036885, LOC105052282, LOC105032826, LOC105055048, LOC105033182, LOC105051817, LOC105046340, LOC105038362, LOC105045239, LOC105032673, LOC105048810, LOC105039497, LOC105051581, LOC105034896, LOC105033102, LOC105056571, LOC105033882, LOC105055891, LOC105051405,
LOC105039584, LOC105056449, LOC105045573, LOC105039554, LOC105032687, LOC105045251, LOC105041707, LOC105043650, LOC105054392, LOC105058046, LOC105046341, LOC105056702, LOC105058870, LOC105058747, LOC105039283, LOC105054861, LOC105038846, LOC105054875, LOC105053171, LOC105033614, LOC105037348, LOC105053130, LOC105052884, LOC105045540, LOC105056165,
LOC105050077, LOC105036103, LOC105061430, LOC105054073, LOC105032107, LOC105058738, LOC105034475, LOC105047736, LOC105054713, LOC105046586, LOC105053742, LOC105049585, LOC105060687, LOC105051519, LOC105055064, LOC105045613, LOC105048891, LOC105042512, LOC105056036, LOC105059868, LOC105052829, LOC105056068, LOC105032977, LOC105037288, LOC105057573,
LOC105060643, LOC105032235, LOC105055766, LOC105049659, LOC105052015, LOC105038809, LOC105052147, LOC105046222, LOC105047713, LOC105035343, LOC105040029, LOC105053712, LOC105034989, LOC105034172, LOC105036910, LOC105048788, LOC105047235, LOC105059426, LOC105059844, LOC105060147, LOC105047397, LOC105054341, LOC105049752, LOC105046050, LOC105036915,
LOC105033662, LOC105052595, LOC105042627, LOC105056152, LOC105039395, LOC105047109, LOC105038304, LOC105033597, LOC105035108, LOC105037274, LOC105047852, LOC105032708, LOC105051469, LOC105053343, LOC105044009, LOC105037576, LOC105037438, LOC105056338, LOC105046517, LOC105055102, LOC105060265, LOC105032586, LOC105039455, LOC105044555, LOC105050146,
LOC105032809, LOC105035620, LOC105040793, LOC105047780, LOC105031939, LOC105043460, LOC105061418, LOC105032209, LOC105047774, LOC105032641, LOC105032784, LOC105061459, LOC105037976, LOC105040607, LOC105053355, LOC105048536, LOC105049124, LOC105050790, LOC105050411, LOC105046449, LOC105041359, LOC105042347, LOC105051943, LOC105052005, LOC105046970,
LOC105061299, LOC105057810, LOC105060046, LOC105033872, LOC105038137, LOC105040387, LOC105059372, LOC105051736, LOC105050394, LOC105061183, LOC105054386, LOC105036096, LOC105042247, LOC105048917, LOC105056470, LOC105046903, LOC105035586, LOC105038930, LOC105033294, LOC105051437, LOC105059164, LOC105052586, LOC105048574, LOC105039935, LOC105058399,
LOC105038736, LOC105058970, LOC105037645, LOC105054246, LOC105047865, LOC105054800, LOC105045046, LOC105042974, LOC105032222, LOC105058302, LOC105042202, LOC105034760, LOC105033332, LOC105046877, LOC105046250, LOC105051960, LOC105040860, LOC105056533, LOC105056305, LOC105054632, LOC105054443, LOC105044605, LOC105049267, LOC105034216, LOC105052858,
LOC105033632, LOC105036160, LOC105050450, LOC105033444, LOC105053711, LOC105053756, LOC105040108, LOC105055709, LOC105040498, LOC105053425, LOC105042701, LOC105060450, LOC105058695, LOC105034773, LOC105043607, LOC105050578, LOC105035263, LOC105050697, LOC105041424, LOC105038109, LOC105040456, LOC105037884, LOC105047382, LOC105044841, LOC105045646,
LOC105050851, LOC105060292, LOC105055346, LOC105043120, LOC105052881, LOC105040967, LOC105040185, LOC105039911, LOC105044730, LOC105039378, LOC105046414, LOC105040995, LOC105043069, LOC105047423, LOC105043661, LOC105059510, LOC105034111, LOC105053757, LOC105054318, LOC105050019, LOC105050894, LOC105055828, LOC105035387, LOC105053614, LOC105058716,
LOC105039571, LOC105038535, LOC105048360, LOC105041184, LOC105053151, LOC105042172, LOC105039546, LOC105036511, LOC105038494, LOC105049393, LOC105039726, LOC105056676, LOC105041827, LOC105060707, LOC105044259, LOC105044902, LOC105052473, LOC105032340, LOC105033803, LOC105047658, LOC105041255, LOC105051500, LOC105045680, LOC105041839, LOC105037148,
LOC105052862, LOC105044886, LOC105035733, LOC105054149, LOC105040931, TRNAL-UAA, LOC105040594, LOC105032527, LOC105046541, LOC105050512, LOC105045193, LOC105039886, LOC105060364, LOC105058436, LOC105034910, LOC105034145, LOC105034537, LOC105050534, LOC105055779, LOC105060071, LOC105036041, LOC105032145, LOC105052262, LOC105054064, LOC105034547,
LOC105041341, LOC105060072, LOC105050105, LOC105058372, LOC105045036, LOC105047295, LOC105055695, LOC105035255, LOC105045958, LOC105047362, LOC105052985, LOC105060128, LOC105034603, LOC105052940, TRNAP-CGG, LOC105032178, LOC105057281, LOC105042592, LOC105046020, TRNAR-CCG, LOC105058450, LOC105059687, LOC105055597, LOC105052089, LOC105059637,
LOC105037075, LOC105048015, LOC105050723, LOC105040466, LOC105056326, LOC105047656, LOC105043713, LOC105055674, LOC105054033, LOC105045034, LOC105048825, LOC105051610, LOC105050994, LOC105060225, LOC105048407, LOC105055418, LOC105040025, LOC105038482, LOC105053264, LOC105052163, LOC105043858, LOC105053553, LOC105050183, LOC105059804, LOC105043281,
clpP, LOC105053261, LOC105051162, LOC105046731, LOC105048324, LOC105045490, LOC105039299, LOC105048678, LOC105052584, LOC105039041, LOC105058559, LOC105055112, LOC105054249, LOC105057242, LOC105042278, LOC105046034, LOC105035184, LOC105052483, LOC105034752, LOC105058476, LOC105044644, LOC105054451, LOC105049556, LOC105043965, LOC105055855
